AMP biosynthesis via salvage pathway in Phytopseudomonas flavescens

Class: Purine metabolism. Proteins placed by automatic annotation (unreviewed entries).

Sub-pathway: AMP from ADP
Step 1 of 1: adenylate kinase (EC 2.7.4.3). Genes: adk (FHR27_002882, A0A7Z0BP36)
  AMP + ATP = 2 ADP [RHEA:12973]

Sub-pathway: AMP from adenine
Step 1 of 1: adenine phosphoribosyltransferase (EC 2.4.2.7). Genes: apt (FHR27_002171, A0A7Y9XNM8)
  AMP + diphosphate = 5-phospho-alpha-D-ribose 1-diphosphate + adenine [RHEA:16609]
